Gusb
Organism: Mus musculus (translated from human by orthology)
Evidence: text mining, prediction, high-throughput screens or automatic expansion of pathway diagrams; not curated as such by hand
Identifier: P12265
Protein name: Beta-glucuronidase

Text-mined or predicted regulation:
- Erf induces transcription of Gusb [ExTRI; PMID 23111158]
- Nr1i2 (Nuclear receptor subfamily 1 group I member 2) induces transcription of Gusb [ExTRI; PMID 7866028]
- Nr4a3 (Nuclear receptor subfamily 4 group A member 3) induces transcription of Gusb [ExTRI; PMID 8123790]
- Vsx2 (Visual system homeobox 2) induces transcription of Gusb [ExTRI; PMID 12684874]
- Transcription factors without a cited paper, each regulates transcription of Gusb: Cebpa, Ctcf, E2f4, Egr1, Esr1, Ets1, Fos, Foxa1, Gata3, Hnf4a, Tfap2c [PAZAR, DoRothEA confidence D]; E2f6, Yy1 [ENCODE-proximal]; Smad5 [ReMap, DoRothEA confidence D]